Bacterial cellulose biosynthesis in Trinickia violacea

Class: Glycan metabolism. Proteins placed by automatic annotation (unreviewed entries).

Member: cellulose synthase (UDP-forming) (EC 2.4.1.12). Genes: bcsA (FAZ95_32415, A0A4P8IWJ3)
  [(1->4)-beta-D-glucosyl](n) + UDP-alpha-D-glucose = [(1->4)-beta-D-glucosyl](n+1) + UDP + H(+) [RHEA:19929]
Other members. Genes: bcsB (FAZ95_32410, A0A4P8IZ44), FAZ95_32400 (A0A4P8J069)
